Phosphatidylethanolamine biosynthesis in Flagellimonas allohymeniacidonis

Class: Phospholipid metabolism. Proteins placed by automatic annotation (unreviewed entries).

Sub-pathway: phosphatidylethanolamine from CDP-diacylglycerol
Step 2 of 2: phosphatidylserine decarboxylase (EC 4.1.1.65). Genes: psd (EW142_08595, A0A4Q8QE48)
  a 1,2-diacyl-sn-glycero-3-phospho-L-serine + H(+) = a 1,2-diacyl-sn-glycero-3-phosphoethanolamine + CO2 [RHEA:20828]
